GPCR downstream signalling

Organism: Xenopus tropicalis
Source: Reactome R-XTR-388396; GO: G protein-coupled receptor signaling pathway (GO:0007186)

Inferred computationally, by protein orthology, from the curated human pathway; names of forms and residue numbers follow that pathway's proteins.

References, PMID: 18240029, 18515421, 12040175, 18488142, 15251227, 9417641, 18434541, 19935667, 13679574, 12058044

Part of: Signaling by GPCR
Contains the pathways:
- G alpha (s) signalling events
- G alpha (q) signalling events
- G alpha (i) signalling events
- G-protein beta:gamma signalling
- G alpha (12/13) signalling events
- G alpha (z) signalling events

Genes (sub-pathways included) (249): A0A1B8XX76, A0A6I8PNV7, LOC100170611, LOC100486257, LOC100489149, LOC100491504, LOC100491968, LOC100492238, LOC100494566, LOC101731190, LOC101732071, LOC108648060, LOC108648117, LOC116407540, abhd12, abhd6, adcy1, adcy4, adcy5, adcy6, adcy7, adcy8, adra1a, adra1b, adra1d, adra2a, adra2b, adra2c, adrb2, anxa1.2, app, arhgef10, arhgef11, arhgef12, arhgef15, arhgef16, arhgef17, arhgef19, arhgef2, arhgef26, arhgef3.2, arhgef37, arhgef38, arhgef39, arhgef4, arhgef6, arhgef7, arrb1, arrb2, btk, c3ar1, c5ar1, casr, cdc42, cdk5, chrm2, chrm4, cnr1, cnr2, creb1, dagla, daglb, dgka, dgkb, dgkd, dgke, dgkh, dgki, dgkk, dgkq, dgkz, dnajc27, ect2, egfr, fgd1, fgd4, gabbr1, gabbr2, gna11, gna13, gna14, gnai1, gnai2, gnai3, gnal, gnaq, gnat1, gnat2, gnaz, gnb1, gnb3, gnb4, gnb5, gng10, gng12, gng3, gng4, gng7, gngt1, gper1, gpr18, gpr183.2, gpsm1, gpsm2, grb2, grk3, grk6, grm3, grm7, grm8, grm8l, hbegf, hebp1, htr1e, htr1f, itpr1, itpr2, itpr3, lpar1, lpar2, lpar3, mapk1, mcf2l, mchr1.2, mgll, net1, ngef, nmu, nmur1, nmur2, npb, npy, npy1r, npy2r, npy4r, npy5r, opn1lw, opn1sw, opn5, oprd1, oprk1, oprl1, oprm1, p2ry12, p2ry13, p2ry14, p2ry4, pak1, pde10a, pde1a, pde1b, pde3b, pde4a, pde4b, pde4c, pde4d, pde7b, pde8b, pdyn, penk, pik3ca, pik3cg, pik3r1, pik3r2, pik3r3, pik3r5, pik3r6, pla2g4a, plcb1, plcb2, plcb3, plcb4, plekhg2, plekhg5, plxnb1, pmch, pnoc, pomc, ppp1cc, ppp1r1b, prex1, prkaca, prkar1a, prkar1b, prkar2a, prkar2b, prkcd, prkcg, ptger3, rasgrf2, rgr, rgs12, rgs13, rgs14, rgs16, rgs17, rgs18, rgs19, rgs2, rgs20, rgs4, rgs5, rgs6, rgs8, rho, rhoa, rhob, rhoc, rock1, rock2, rps6ka1, rps6ka2, rps6ka3, rrh, s1pr2, s1pr3, s1pr4, s1pr5, sos1, sos2, src, sst, sstr1, sstr2, sstr3, sstr4, sstr5, t2r15, t2r24, t2r3, t2r30, t2r35, t2r37, t2r4, t2r42, t2r43, t2r48, t2r49, t2r53, t2r9, tas2r39, tas2r4, tas2r7, tbxa2r, tiam1, trpc3, trpc6, vav1, vav3